Chorismate biosynthesis in Halanaerobium kushneri

Class: Metabolic intermediate biosynthesis. Proteins placed by automatic annotation (unreviewed entries).

Sub-pathway: chorismate from D-erythrose 4-phosphate and phosphoenolpyruvate
Step 3 of 7: 3-dehydroquinate dehydratase (EC 4.2.1.10). Genes: aroQ (SAMN05421834_101321, A0A1N6Q476)
  3-dehydroquinate = 3-dehydroshikimate + H2O [RHEA:21096]
Step 4 of 7: shikimate dehydrogenase (NADP(+)) (EC 1.1.1.25); quinate/shikimate dehydrogenase [NAD(P)(+)] (EC 1.1.1.282); quinate/shikimate dehydrogenase (NAD(+)) (EC 1.1.1.24). Genes: aroE (SAMN05421834_101365, A0A1N6Q8T9)
  shikimate + NADP(+) = 3-dehydroshikimate + NADPH + H(+) [RHEA:17737]
  L-quinate + NAD(+) = 3-dehydroquinate + NADH + H(+) [RHEA:22364]
  shikimate + NAD(+) = 3-dehydroshikimate + NADH + H(+) [RHEA:17741]
Step 5 of 7: shikimate kinase (EC 2.7.1.71). Genes: aroK (SAMN05421834_101322, A0A1N6Q4X0)
  shikimate + ATP = 3-phosphoshikimate + ADP + H(+) [RHEA:13121]
Step 6 of 7: 3-phosphoshikimate 1-carboxyvinyltransferase (EC 2.5.1.19). Genes: aroA (SAMN05421834_104138, A0A1N6STT6)
  3-phosphoshikimate + phosphoenolpyruvate = 5-O-(1-carboxyvinyl)-3-phosphoshikimate + phosphate [RHEA:21256]
Step 7 of 7: chorismate synthase (EC 4.2.3.5). Genes: aroC (SAMN05421834_104141, A0A1N6STX2), aroC (SAMN05421834_11561, A0A1N6YV54)
  5-O-(1-carboxyvinyl)-3-phosphoshikimate = chorismate + phosphate [RHEA:21020]
